Novobiocin biosynthesis - Acetobacter aceti
KEGG pathway aace00401
Organism: Acetobacter aceti (Prokaryotes > Bacteria > Alphaproteobacteria > Acetobacter)
The steps and any description are KEGG's general ones. This genome's genes are matched to them by orthology.
Class: Metabolism > Biosynthesis of other secondary metabolites

[Reactions]
- L-Tyrosine <=> 3-(4-Hydroxyphenyl)pyruvate. L-Tyrosine + 2-Oxoglutarate <=> 3-(4-Hydroxyphenyl)pyruvate + L-Glutamate (R00734, EC 2.6.1.1, 2.6.1.9). Catalysed by aspartate aminotransferase: A0U92_09745, A0U92_09750; histidinol-phosphate aminotransferase: A0U92_01660.
- Prephenate => 3-(4-Hydroxyphenyl)pyruvate. Prephenate + NAD+ <=> 3-(4-Hydroxyphenyl)pyruvate + CO2 + NADH + H+ (R01728, EC 1.3.1.12). Catalysed by cyclohexadieny/prephenate dehydrogenase: A0U92_11710.
